Organism: Actinokineospora auranticolor. Proteins placed by automatic annotation (unreviewed entries).

Sub-pathway: 7,8-diaminononanoate from 8-amino-7-oxononanoate (SAM route)
Step 1 of 1: adenosylmethionine--8-amino-7-oxononanoate transaminase (EC 2.6.1.62). Genes: bioA (CLV40_107234, A0A2S6GQN8)
  (8S)-8-amino-7-oxononanoate + S-adenosyl-L-methionine = S-adenosyl-4-methylsulfanyl-2-oxobutanoate + (7R,8S)-7,8-diammoniononanoate [RHEA:16861]

Sub-pathway: biotin from 7,8-diaminononanoate
Step 1 of 2: dethiobiotin synthase (EC 6.3.3.3). Genes: bioD (CLV40_107235, A0A2S6GQU6)
  (7R,8S)-7,8-diammoniononanoate + CO2 + ATP = (4R,5S)-dethiobiotin + ADP + phosphate + 3 H(+) [RHEA:15805]
Step 2 of 2: biotin synthase (EC 2.8.1.6). Genes: bioB (CLV40_107236, A0A2S6GQU5)
  (4R,5S)-dethiobiotin + (sulfur carrier)-SH + 2 reduced [2Fe-2S]-[ferredoxin] + 2 S-adenosyl-L-methionine = (sulfur carrier)-H + biotin + 2 5'-deoxyadenosine + 2 L-methionine + 2 oxidized [2Fe-2S]-[ferredoxin] [RHEA:22060]

Pathway: biotin biosynthesis (cofactor biosynthesis) in Actinokineospora auranticolor.
